Carbohydrate-active enzymes of one genome, by CAZy family (locus or protein name [GenBank protein]).
Glycoside Hydrolases (GH) in 11 proteins; GlycosylTransferases (GT) in 60 proteins; Carbohydrate Esterases (CE) in 3 proteins; Carbohydrate-Binding Modules (CBM) in 2 proteins

GH3
  FEK30_04425 [QCS48741.1]
GH13
  FEK30_14400 [QCS50519.1]
  FEK30_08535 [QCS49483.1]
GH23
  FEK30_04835 [QCS48814.1]
GH38
  FEK30_10440 [QCS49824.1]
GH57
  FEK30_03755 [QCS48615.1]
  FEK30_04620 [QCS48777.1]
GH77
  FEK30_05710 (MalQ) [QCS48970.1]
GH102
  FEK30_01410 [QCS48199.1]
GH116
  FEK30_03965 [QCS48654.1]
GT1
  FEK30_11445 [QCS50928.1]
GT2
  FEK30_11820 [QCS50062.1]
  FEK30_01815 [QCS48270.1]
  FEK30_02180 [QCS48340.1]
  FEK30_14855 [QCS50600.1]
  FEK30_14440 [QCS50527.1]
  FEK30_04970 [QCS50834.1]
  FEK30_15170 [QCS50660.1]
  FEK30_06765 [QCS49157.1]
  FEK30_11855 [QCS50068.1]
  FEK30_11815 [QCS50061.1]
  FEK30_07955 [QCS49378.1]
  FEK30_11845 [QCS50937.1]
  FEK30_05945 [QCS49013.1]
  FEK30_11840 [QCS50066.1]
  FEK30_03160 [QCS50806.1]
  FEK30_11865 [QCS50070.1]
GT4
  FEK30_08550 [QCS49486.1]
  FEK30_11450 [QCS49998.1]
  FEK30_11870 [QCS50071.1]
  FEK30_11810 [QCS50060.1]
  FEK30_11885 [QCS50938.1]
  FEK30_15630 [QCS50993.1]
  FEK30_11860 [QCS50069.1]
  FEK30_01980 [QCS48303.1]
  FEK30_06115 [QCS49044.1]
  FEK30_00330 [QCS48012.1]
  FEK30_11805 [QCS50059.1]
  FEK30_16250 (fragment) [QCS51064.1]
  FEK30_01820 [QCS48271.1]
  FEK30_11455 [QCS49999.1]
  FEK30_00320 [QCS48010.1]
  FEK30_06100 [QCS49041.1]
  FEK30_11875 [QCS50072.1]
  FEK30_14195 [QCS50481.1]
  FEK30_01735 [QCS48257.1]
  FEK30_11755 [QCS50051.1]
  FEK30_12365 [QCS50155.1]
  FEK30_07700 [QCS49333.1]
GT5
  FEK30_14880 (GlgA) [QCS50605.1]
  FEK30_11960 (GlgA) [QCS50086.1]
GT9
  FEK30_13855 [QCS50417.1]
GT19
  FEK30_04390 [QCS48734.1]
GT20
  FEK30_03910 (GgpS) [QCS48644.1]
GT26
  FEK30_05345 [QCS48903.1]
  FEK30_09730 [QCS49698.1]
GT28
  FEK30_02580 (MurG) [QCS50801.1]
GT35
  FEK30_06485 [QCS49105.1]
  FEK30_14945 [QCS50616.1]
GT51
  FEK30_05760 (PbpC) [QCS48980.1]
  FEK30_04735 [QCS48798.1]
  FEK30_05950 [QCS49014.1]
  FEK30_13965 [QCS50438.1]
GT81
  FEK30_14395 [QCS50518.1]
GT119
  FEK30_15210 (RodA) [QCS50986.1]
  FEK30_10215 [QCS49784.1]
GT121
  FEK30_07560 (IctB) [QCS49305.1]
GTnc
  FEK30_05925 [QCS49010.1]
  FEK30_04790 [QCS48807.1]
  FEK30_11830 [QCS50064.1]
CE4
  FEK30_14280 [QCS50496.1]
CE9
  FEK30_03790 (NagA) [QCS48621.1]
CE11
  FEK30_05660 [QCS48960.1]
CBM50+CBM50
  FEK30_03485 [QCS48573.1]
CBMnc+GH13
  FEK30_13770 (GlgB) [QCS50402.1]

Together, these records describe Picosynechococcus sp. PCC 11901.